Pentose and glucuronate interconversion in Corynebacterium suranareeae

Class: Carbohydrate metabolism. Proteins placed by automatic annotation (unreviewed entries).

Member: glucuronate isomerase (EC 5.3.1.12). Genes: N24_2555 (A0A160PRH8)
  D-glucuronate = D-fructuronate [RHEA:13049]
